UMP biosynthesis via salvage pathway in Streptomyces shenzhenensis

Class: Pyrimidine metabolism. Proteins placed by automatic annotation (unreviewed entries).

Sub-pathway: UMP from uracil
Step 1 of 1: uracil phosphoribosyltransferase (EC 2.4.2.9). Genes: upp (CTZ28_43195, A0A3M0HSA7)
  UMP + diphosphate = 5-phospho-alpha-D-ribose 1-diphosphate + uracil [RHEA:13017]
